PK21166.1 targets
Cannabis sativa, PlantRegMap

Method: promoter scan with the factor's binding motif, no further support

Genes with the motif in their promoter (1309):
PK10857.1_8, PK06642.1, PK11405.1_2, PK18332.1_2, PK13960.1, PK12601.1, PK00533.1_3, PK05261.4, PK02987.4_248, PK20971.1_3, PK24956.1_4, PK26260.1_3, PK06614.4_50, PK09887.1_3, PK01906.1_4, PK10620.23, PK02987.2_163, PK29759.1, PK04384.2, PK20198.1, PK21253.1_2, PK19379.2, PK01790.3, PK12677.1_3, PK02823.1_2,
PK02540.1_3, PK01230.1_2, PK27137.1, PK17926.1_4, PK10364.1, PK05481.2, PK02742.1_2, PK02987.4_252, PK11524.2, PK13996.2, PK12098.1, PK14319.2, PK28036.1, PK00630.7, PK01623.2, PK29629.1, PK02728.2, PK22788.1, PK21525.1, PK09358.2, PK03413.1_5, PK29449.1, PK24226.1, PK03101.1_3, PK17620.1,
PK07400.1, PK00184.5, PK26712.1, PK00228.5_2, PK11945.4, PK14911.4_3, PK18292.1_3, PK04532.1_3, PK18614.1_3, PK02292.1, PK22659.1, PK10149.1, PK09875.2, PK25699.1, PK03831.1, PK16524.1, PK08433.1_2, PK02962.1_2, PK16487.1, PK17675.1, PK10722.1, PK12347.2, PK14242.1, PK27337.1, PK17967.1_2,
PK06747.1, PK10421.1_2, PK05003.8_2, PK25937.1, PK22334.1, PK17177.1, PK10836.10, PK00092.1, PK03405.1, PK20093.1, PK02987.4_57, PK18218.1_2, PK05830.1, PK06982.1, PK23111.1, PK14624.1, PK05075.2, PK14911.4_2, PK00762.3_3, PK05075.3, PK05075.1, PK09641.2_2, PK02802.1_2, PK20677.1, PK01247.2_4,
PK09993.1, PK28055.1_2, PK08137.1_5, PK13545.2_2, PK18309.1, PK12960.3, PK28331.1_2, PK17794.2, PK09874.1_2, PK16087.1, PK21582.1, PK14315.1_2, PK00585.3, PK24835.1_2, PK03187.1_3, PK27732.1, PK03230.4, PK22024.1, PK25199.1, PK11472.2_2, PK17748.2, PK24988.2, PK01970.1_63, PK06638.2, PK22917.1,
PK17658.1_3, PK11061.1_4, PK10042.2, PK23658.2, PK19924.1, PK19508.2, PK08375.1, PK00997.3_3, PK25929.1, PK05830.1_3, PK10042.1, PK16299.1_154, PK10849.2, PK10836.5, PK15039.1_2, PK14968.1_2, PK14425.1_4, PK16832.1_3, PK00348.1, PK12152.1, PK17209.2, PK17926.1_3, PK16167.1_5, PK00831.4_2, PK08804.1,
PK02823.1, PK18232.1, PK17748.1, PK00173.17_2, PK15414.1, PK07736.1, PK08133.1_3, PK00585.1_3, PK15238.2, PK25205.1, PK27917.1, PK18739.2_2, PK12677.1_5, PK13692.3_3, PK10103.2_3, PK13515.1, PK05618.1_5, PK10135.1_2, PK15386.1_8, PK28832.1_2, PK10152.1_2, PK01491.5, PK14951.1_4, PK08683.1, PK24226.1_2,
PK00348.2, PK27642.1, PK17866.2_4, PK14202.1, PK06921.2, PK05210.1, PK01970.2_4, PK15073.1, PK04567.3_2, PK00345.1_2, PK16083.1_2, PK12301.1_5, PK09664.1_3, PK17353.1, PK14989.1, PK18848.1_2, PK22644.1_4, PK02987.2_80, PK23658.1_2, PK15166.1_2, PK10284.2, PK21487.1, PK09009.1, PK28418.1, PK05003.6_2,
PK06117.5, PK27951.1, PK18507.1_2, PK27033.2_2, PK16193.1_3, PK12393.1_2, PK16072.1_2, PK00328.1, PK22972.1, PK00228.4, PK05720.1, PK08453.1_4, PK21126.1_2, PK00585.3_2, PK18475.1, PK22322.1, PK15043.1_3, PK14272.1, PK00588.2, PK10264.1, PK24835.1, PK14087.1, PK25845.1_2, PK10856.1_3, PK15262.1,
PK12264.1_5, PK16356.2_2, PK00173.9, PK29283.1, PK00173.17, PK17209.1_2, PK10198.1_4, PK15062.1_4, PK06232.4, PK08122.1_2, PK06490.5, PK14968.1, PK17373.1, PK06307.1_2, PK17304.1_3, PK11178.2, PK24326.1_3, PK09047.1, PK21055.1_2, PK17580.1_3, PK12040.1, PK02347.1, PK05898.1, PK27033.1_2, PK15364.1,
PK29151.1_3, PK19436.1_2, PK02838.2_5, PK03888.1, PK00279.1_2, PK29647.1, PK03914.1_2, PK05457.2, PK11061.2_2, PK24185.1_4, PK10711.1_4, PK13239.2_2, PK04945.1, PK11398.1, PK03300.3, PK16888.2, PK04814.1_3, PK06015.2, PK16083.1, PK24153.1_2, PK17794.1, PK21302.3_2, PK25105.1, PK11056.1_2, PK22788.1_2,
PK20723.1, PK21065.1_2, PK00260.1_105, PK20788.1, PK03017.1_2, PK15073.2, PK10421.1, PK28774.1_2, PK17748.1_4, PK06232.6, PK12739.3_2, PK10073.5_2, PK01893.1_4, PK03405.1_2, PK13769.1_2, PK16569.1_2, PK01927.4_3, PK10421.2_3, PK04336.2_3, PK14188.1, PK07361.2_2, PK24318.1_2, PK29804.1, PK14584.1, PK15597.1,
PK20823.1_2, PK22050.1, PK05162.1, PK02902.4_2, PK23747.1_2, PK01053.1_3, PK04169.2_3, PK06033.1, PK16002.1_2, PK01847.1, PK16956.1_4, PK00173.17_3, PK17042.1_3, PK07979.1_4, PK08804.2, PK20112.1, PK07067.1, PK13346.1_5, PK10421.2_2, PK02194.1_4, PK23007.3_2, PK26275.1_3, PK28718.1, PK04860.1_2, PK25762.1_2,
PK15937.1, PK25525.1_2, PK09154.1, PK00762.3, PK28399.1, PK19952.1_3, PK01487.1_753, PK06232.1, PK01623.1, PK13955.1_3, PK02932.1_4, PK00630.1_2, PK21170.1_2, PK26136.1, PK26731.1, PK14425.1_2, PK05866.2, PK12478.1_2, PK14431.1, PK12739.2, PK13692.4_18, PK14431.1_2, PK19261.1, PK11908.4_2, PK15048.1_2,
PK27812.1, PK14462.1, PK16585.1, PK23007.3, PK10073.39, PK12530.1, PK15815.1, PK14454.1_2, PK26589.1, PK14785.2, PK24318.1, PK16083.1_4, PK02037.2_3, PK26430.1_4, PK12478.1, PK27184.1, PK29403.1, PK12157.1, PK16250.2_10, PK08301.2, PK27629.1, PK01274.2, PK27287.1_2, PK19143.1, PK19384.2,
PK27226.1_3, PK16522.1_3, PK23640.1_2, PK16311.1_2, PK10849.2_2, PK21565.1_3, PK02160.1, PK12040.1_2, PK24084.1, PK10376.1_2, PK08108.2_2, PK13863.1, PK20538.1, PK03279.5, PK26151.1_3, PK14968.1_3, PK03713.1_2, PK03645.3, PK05378.1, PK02823.2, PK04591.2, PK04336.2_2, PK29748.1, PK10094.1, PK12347.1,
PK24912.1, PK17503.1_6, PK03279.8, PK10393.1_2, PK07784.2, PK20296.1, PK28395.1, PK04405.2, PK05493.1, PK05281.1_3, PK22743.1_2, PK11740.2, PK17748.1_3, PK08717.1_2, PK11413.1, PK17476.2, PK14337.1_3, PK15386.1_3, PK10173.1_2, PK25574.1_2, PK04538.1, PK11395.1, PK06015.1_4, PK05198.1, PK19436.1_3,
PK00205.1, PK10356.1_4, PK21126.1_4, PK19154.1, PK00264.1, PK19677.1, PK11908.2_2, PK12331.1, PK08897.1_2, PK00713.3, PK16897.12_2, PK16778.1_2, PK04004.1_2, PK23684.2, PK09738.1_2, PK17866.1_4, PK21011.1_3, PK06232.2_3, PK00410.4, PK18465.1, PK06477.1_2, PK20303.1, PK10162.1, PK05108.1, PK12732.3,
PK29748.1_3, PK00055.7, PK19155.1_3, PK17926.1, PK16942.1, PK24799.1_2, PK10620.23_2, PK23487.1_2, PK08625.2_2, PK12739.1_2, PK10040.1_4, PK11726.1, PK01012.2_3, PK24407.1_2, PK06638.1, PK15364.1_2, PK06919.1_3, PK26328.1_2, PK05984.4, PK02444.1, PK14184.1, PK05673.1, PK28370.1, PK10678.1_2, PK10126.1,
PK17209.1, PK07227.1_2, PK21450.1, PK02096.1, PK14785.1, PK13280.14, PK28374.1_3, PK10119.1, PK00955.1, PK17443.1, PK14255.1, PK11558.1, PK09852.1, PK23706.1, PK06307.1, PK22324.1, PK25705.1_2, PK15144.1, PK13247.2, PK11667.1_3, PK03216.1_2, PK23290.1, PK06269.4, PK08983.1, PK18336.2_2,
PK02096.1_4, PK25975.1, PK08900.1_3, PK04269.1_3, PK02987.2_210, PK11945.1_2, PK28718.1_2, PK10042.4, PK14049.1_2, PK02707.1, PK27095.1, PK13425.1, PK20979.1_2, PK16356.2, PK08154.1_3, PK18332.1, PK18178.1, PK13545.2, PK12739.1, PK02987.2_160, PK19397.1_3, PK10149.1_2, PK28549.1, PK28773.1, PK19397.1_2,
PK13482.1_2, PK14381.1_3, PK06225.1_2, PK17658.2_2, PK08842.4_2, PK01832.1, PK29389.1_3, PK11464.1, PK06980.1, PK12041.1, PK08724.1, PK16972.1_3, PK24407.1, PK12888.1, PK16299.1_291, PK03300.1_2, PK20697.1, PK04532.1_2, PK29140.1, PK16083.1_3, PK01677.1_3, PK18339.1, PK03446.1, PK02540.1_2, PK20971.1_2,
PK10347.1, PK12296.1, PK05373.1, PK21126.1, PK03991.1_4, PK05373.1_3, PK22659.1_2, PK01491.6, PK13574.2, PK10198.4_3, PK04532.1, PK23043.1_2, PK17748.2_4, PK09394.1, PK23014.1, PK13482.1_3, PK07817.1, PK25593.1_2, PK26062.1, PK15048.1, PK21550.1_2, PK19384.1, PK17250.1_2, PK23992.1, PK14051.1,
PK17154.1, PK01443.4, PK26227.1, PK03707.1, PK24629.2, PK01606.1, PK18507.1, PK04785.1, PK00585.1_2, PK17369.1_57, PK04860.1_3, PK07306.1, PK00050.1, PK12152.1_3, PK14967.1, PK17866.2_3, PK28691.1_3, PK15715.1, PK18643.2_3, PK18310.1_3, PK17209.2_2, PK10699.1, PK11777.1, PK14087.1_2, PK15192.2,
PK25625.1, PK22581.1_3, PK23420.1, PK22450.1, PK03209.3_3, PK01961.1, PK06091.1_3, PK20983.1_5, PK24799.1, PK01623.1_2, PK12638.1_2, PK03643.1, PK11018.1_61, PK16262.1, PK25937.1_2, PK07615.1_2, PK09116.1, PK23043.1_3, PK14278.7, PK13504.1, PK09878.1_2, PK03789.1, PK10377.2_2, PK24790.1_2, PK20906.1,
PK13600.2, PK10421.2, PK13577.1, PK10856.1_2, PK14315.1, PK14337.1_2, PK17718.1, PK11721.1_2, PK25762.1, PK12767.4, PK17774.1_2, PK26306.1, PK14073.1_2, PK02987.2_48, PK00205.1_2, PK19952.2_4, PK08433.1, PK14337.1_4, PK16888.3, PK22481.1_3, PK06008.1_5, PK09887.1_2, PK10620.14, PK03209.3, PK17748.3,
PK29372.1_3, PK26374.1, PK04757.1, PK06129.4_3, PK11543.1_2, PK06030.4, PK18615.1_2, PK18477.1_2, PK00055.7_2, PK13118.2, PK01155.1, PK21358.1, PK05766.1_2, PK15386.1_6, PK06720.1_3, PK25038.1_2, PK07939.1, PK18145.1_2, PK08301.1, PK25078.1_2, PK26712.1_2, PK07103.1, PK04084.1_2, PK00379.1, PK11262.1,
PK14146.1_2, PK00762.3_2, PK06033.1_2, PK12739.2_2, PK05476.3, PK26955.1, PK22832.1_2, PK01848.1_3, PK15628.2, PK20983.1_4, PK29189.1, PK08734.1, PK19277.1, PK05902.1_3, PK21649.1, PK26081.1, PK08374.1_2, PK05671.1, PK09826.1, PK08375.2, PK27385.1_3, PK03177.2_2, PK19378.1_3, PK08625.1_2, PK19154.2,
PK16733.1_2, PK04411.1, PK00630.2, PK08429.1, PK11061.1_2, PK07330.2, PK03209.3_2, PK16296.4, PK20195.2, PK05348.1_5, PK10976.1, PK19441.1, PK21531.2_4, PK26238.1_2, PK22489.1_5, PK02724.1, PK01655.1_2, PK29289.1, PK13084.1, PK04770.1_3, PK22481.1_4, PK18310.1, PK06614.4_25, PK06840.1_2, PK16897.15_2,
PK06658.1_2, PK18339.1_2, PK25384.1, PK08842.4, PK15386.1_4, PK04822.1, PK20835.1, PK18614.1_2, PK15039.1_3, PK08111.1, PK12305.1, PK18995.1_3, PK21302.2, PK14232.1_2, PK16299.1_123, PK16778.1_3, PK01217.1, PK04925.1_2, PK19210.1, PK06091.1_2, PK28338.1_4, PK03643.2, PK04553.1, PK01247.3_3, PK26956.1,
PK00404.1_2, PK03177.2, PK26062.1_2, PK03168.4_2, PK00279.1, PK23833.1_2, PK05828.1_3, PK13845.1_2, PK08641.2, PK00492.1, PK22743.1_3, PK18995.1, PK10421.1_3, PK16522.1, PK07979.1_2, PK12601.1_2, PK28575.1, PK06848.2, PK17794.2_2, PK05476.2_3, PK06661.1_3, PK00762.1, PK10052.4_2, PK16167.1_3, PK11364.1,
PK25363.1_5, PK03831.1_2, PK09641.1_3, PK04770.1_4, PK08804.2_2, PK08082.1, PK04814.1, PK21187.1, PK19362.1_3, PK26955.1_2, PK11908.4, PK02168.2_3, PK02987.2_207, PK16998.1_3, PK19379.1_3, PK06156.2_2, PK03645.2_3, PK24956.2, PK10351.1_3, PK27642.1_2, PK07930.1_6, PK09268.1, PK14073.1_4, PK05649.1_2, PK10417.1,
PK16998.1_2, PK04266.1_4, PK29341.1_2, PK23281.1, PK14232.1, PK08925.1, PK27074.1, PK00470.2_2, PK11230.1_2, PK22161.1, PK00913.1, PK20805.1, PK15783.1, PK14968.1_4, PK26587.1, PK00374.1_3, PK01633.1_4, PK11543.1_3, PK26151.1_2, PK07458.2, PK08712.1_3, PK22986.1_6, PK15386.1_7, PK24629.2_2, PK00491.1,
PK27273.1, PK08535.1, PK20697.1_2, PK00184.4, PK28069.1_5, PK15386.1, PK22054.1, PK05781.2, PK08107.1_2, PK09483.1, PK14828.1, PK18452.1, PK01247.1_4, PK23658.2_2, PK00702.8, PK05373.1_4, PK15991.1, PK10285.1, PK09213.1, PK20098.1_3, PK15108.1, PK19229.1_6, PK05666.1, PK09855.1_3, PK16311.1,
PK19171.1_3, PK19024.1, PK02873.1_2, PK02987.4_194, PK22657.1, PK29439.1_3, PK09686.1, PK01790.1_4, PK01927.3_3, PK10273.1, PK00992.1_6, PK07264.1, PK14341.1_2, PK23164.1_5, PK14555.1, PK19155.1_2, PK15258.1, PK23658.1, PK22015.1, PK26076.1, PK00833.1_4, PK21891.1_2, PK16488.1, PK25185.1, PK02987.4_89,
PK29341.1, PK02837.1_3, PK09489.1_2, PK02799.3_2, PK15743.1, PK19952.1_4, PK19535.1_3, PK04702.1_9, PK00490.1_17, PK23013.1, PK13880.1_5, PK07145.1_2, PK24722.1, PK25078.1, PK09009.1_2, PK00955.2, PK03974.1_2, PK15238.2_2, PK29759.1_2, PK05166.1, PK19229.1_4, PK24193.1, PK24956.1, PK05503.1_4, PK18615.1,
PK16299.1_340, PK07477.1, PK01927.4, PK28341.1, PK08261.1, PK17443.2, PK18544.1, PK12739.3, PK21011.2, PK10119.1_2, PK19952.2_3, PK02168.1_2, PK01488.2, PK00179.1, PK07908.1, PK16569.1, PK01122.2_2, PK16584.1_2, PK26570.1, PK28240.1_2, PK07835.1_2, PK17154.1_2, PK07574.1, PK25863.1, PK02715.1,
PK09153.1_3, PK24396.1, PK25368.1_2, PK08154.2_4, PK22644.1_2, PK10119.1_3, PK00585.2_2, PK12407.1, PK06181.1_3, PK22430.1, PK23860.1, PK11808.2_2, PK03407.1_2, PK25257.1_3, PK08188.1_3, PK00036.1_2, PK18177.1, PK09482.1_2, PK25135.1, PK29520.1, PK09623.1, PK08779.1, PK09376.1_2, PK05984.1, PK06986.2,
PK23713.1, PK12176.1, PK22095.1, PK25219.1, PK03989.1, PK04986.1, PK07606.1, PK01178.1, PK14891.1, PK08108.1_2, PK07277.1, PK19835.1, PK09058.1, PK18202.1_3, PK04770.1_2, PK28687.1_4, PK02821.1, PK07736.2, PK16107.2, PK10862.3, PK10376.1, PK09526.2, PK09440.1_4, PK18602.1, PK02375.1_4,
PK08137.1_4, PK12274.1_3, PK10094.2, PK04770.3_3, PK17109.1, PK13191.1, PK01469.2, PK04037.1, PK03429.3_3, PK12393.2_2, PK10269.1, PK20098.1_2, PK27031.1_2, PK02987.4_197, PK03415.1, PK09000.1, PK10711.1_3, PK07790.1, PK08625.2, PK21137.1, PK17693.1, PK21550.1, PK01501.1_2, PK00588.2_2, PK15073.1_2,
PK22855.1_2, PK01004.1, PK22137.1_2, PK27811.1_2, PK18336.1_2, PK21431.1_4, PK14398.2, PK14815.1, PK09213.1_3, PK16078.1, PK11908.2, PK13524.1, PK11056.2, PK17591.1, PK07120.1_5, PK10620.31, PK21705.1, PK01053.1_4, PK26782.1, PK06126.1_2, PK05003.5_3, PK00762.2_3, PK10904.1_2, PK00275.1_6, PK06126.2,
PK02447.1_6, PK09855.1, PK00470.2, PK23674.1, PK20475.1, PK14897.1, PK27386.1, PK05866.1, PK00992.1_5, PK20274.1, PK09664.3, PK26298.1, PK27385.1_4, PK01325.1_4, PK04005.1_2, PK08082.1_3, PK00585.2_3, PK23433.1, PK15535.1_2, PK28852.1_2, PK01927.4_2, PK15664.2, PK05830.1_4, PK07637.1_4, PK17030.1_5,
PK26106.1_2, PK03300.3_2, PK15280.1, PK10983.5_19, PK09425.1_3, PK06980.1_2, PK27033.1, PK02514.1_3, PK09363.1, PK18178.1_2, PK01906.2_4, PK10983.5_26, PK20468.1_3, PK04583.1_2, PK00173.14, PK18477.1_3, PK00410.1, PK13544.1, PK09440.1_2, PK15823.1, PK24925.1, PK25614.1, PK18587.1_8, PK22654.1, PK09401.1,
PK10918.2, PK25257.1_2, PK22581.1_5, PK21136.1, PK04817.1, PK10248.1_4, PK12357.1_2, PK08058.1_2, PK06015.2_3, PK11159.1, PK00404.1_7, PK04001.2_2, PK10162.1_2, PK09315.1_2, PK05210.2, PK05781.1_2, PK20775.1, PK03726.1_2, PK28662.1, PK04501.2, PK11654.1, PK25120.1, PK02444.2, PK29328.1_2, PK14790.2_3,
PK15150.2_2, PK04268.1, PK03656.1_2, PK13582.3, PK05162.1_2, PK07330.2_2, PK02366.1_3, PK08712.1, PK00831.4, PK23007.2, PK15462.2_2, PK01807.3_2, PK10426.5_2, PK21401.1, PK00342.5_2, PK29408.1, PK16774.1, PK04770.1, PK04702.1_47, PK27515.1_2, PK00762.2_2, PK14023.1_2, PK07833.2, PK01085.1, PK07261.1_2,
PK10103.1_3, PK09250.1, PK15195.1_2, PK14579.1, PK29531.1, PK05776.1, PK17410.2, PK14341.1, PK02366.2_3, PK09000.1_2, PK12152.1_2, PK11405.2, PK16002.1, PK07330.1_4, PK27184.1_2, PK29383.1, PK19564.1, PK00976.2, PK11667.1_2, PK21440.1, PK14798.1, PK10094.1_2, PK12629.1_3, PK06848.1_2, PK13960.2,
PK17211.1, PK12760.1, PK23005.1_2, PK00915.1, PK01274.2_2, PK27287.1_3, PK21730.2, PK08897.1, PK04004.2, PK00387.1, PK17748.2_3, PK02987.4_91, PK06408.2, PK21056.1_2, PK21326.1, PK01487.1_374, PK03514.1_2, PK16480.1_5, PK28588.1_2, PK29431.1, PK21736.1, PK16466.1, PK22054.1_2, PK16969.1, PK20481.1_4,
PK23429.1, PK06232.3_3, PK25448.1_3, PK29283.1_3, PK03187.2, PK26430.1_5, PK01439.2_3, PK07685.1, PK08625.1, PK14481.1, PK16832.1_2, PK22682.1, PK02873.1, PK22981.1, PK08535.1_2, PK01866.1, PK14023.1, PK25037.1, PK22066.5_2, PK13118.1_2, PK04770.1_5, PK16299.1_347, PK18347.1, PK07669.1_2, PK06269.2,
PK08900.2_2, PK13549.2, PK14662.1, PK22782.1, PK14255.1_2, PK22832.1, PK01970.1_21, PK11808.1_2, PK14971.1, PK10722.2, PK07426.1, PK03735.2, PK09826.2, PK05843.1_4, PK17866.1_3, PK03216.1, PK17216.1, PK17351.1, PK02979.2_3, PK03273.1_2, PK16897.11_2, PK23164.1_3, PK09102.1_2, PK03533.1_2, PK09428.1,
PK13825.1, PK02932.2, PK19577.2, PK26238.1, PK04004.2_2, PK08076.1, PK08612.1_5, PK04531.2, PK16275.1, PK14843.1, PK22185.1_2, PK24865.1, PK00762.2, PK00050.1_2, PK01439.1_3, PK08983.1_2, PK28190.1, PK01623.2_2, PK10102.4, PK05828.1_4, PK07606.1_2, PK07974.1, PK15907.1_2, PK08612.1_2, PK07146.1,
PK03921.2, PK00275.1, PK02168.2, PK28774.1, PK06489.1_4, PK27385.1_2, PK09418.1, PK14341.1_3, PK09603.1_3, PK03192.1, PK21556.1_2, PK14785.1_2, PK17774.2_2, PK06342.3_2, PK08354.1, PK06614.4_153, PK26336.1, PK20658.2_3, PK01491.1_3, PK27033.2, PK23829.1, PK02932.2_2, PK05667.1_2, PK09603.1_2, PK26231.1,
PK06285.1, PK18643.2_4, PK25737.1, PK28852.1, PK10042.2_2, PK02328.1, PK23830.1, PK21302.1, PK07279.1, PK10073.10, PK14398.2_2, PK07996.1, PK05672.2, PK02932.1_22, PK19181.2, PK15073.2_2, PK14337.1, PK12347.2_2, PK26572.1_3, PK01390.1_32, PK01493.1_5, PK02148.1_2, PK04770.3, PK05816.1_5, PK16736.1,
PK10285.1_2, PK24054.1, PK29242.1, PK28418.1_34, PK22963.1, PK29515.1, PK06156.1_3, PK28556.1, PK01491.2_3
